EMBL GEMs Paenibacillus fonticola DSM 21315: Xylan Metabolism
Organism: Paenibacillus fonticola DSM 21315
6 reactions and 4 genes.
The model file names no subsystems; reactions are grouped by the subsystem or pathway that their identifiers have in BiGG, VMH, KEGG or MetaCyc, so a group may be only a fragment of its pathway.

1. Alpha-glucuronidase, de-branching xylan
   H2O + Xylan (4 backbone units, 1 glcur side chain) <-> D-Glucuronate + Xylotetraose  (cytosol)
   Genes: WP_019635650.1

2. Exo-xylosidase
   3 H2O + Xylotetraose <-> 4 D-Xylose  (cytosol)
   Genes: WP_019637797.1 or WP_019640677.1

3. Exo-xylosidase
   2 H2O + Xylotriose <-> 3 D-Xylose  (cytosol)
   Genes: WP_019637797.1 or WP_019640677.1

4. Exo-xylosidase
   H2O + Xylobiose <-> 2 D-Xylose  (cytosol)
   Genes: WP_019637797.1 or WP_019640677.1

5. Xylanase (endo-acting) (extracellular)
   H2O + Xylan (12 backbone units, 3 glcur side chain) -> Xylan (4 backbone units, 1 glcur side chain) + Xylan (8 backbone units, 2 glcur side chain)  (extracellular space)
   Genes: WP_019638892.1

6. Xylanase (endo-acting) (extracellular)
   H2O + Xylan (8 backbone units, 2 glcur side chain) -> 2 Xylan (4 backbone units, 1 glcur side chain)  (extracellular space)
   Genes: WP_019638892.1

Genes: WP_019635650.1, WP_019638892.1, WP_019637797.1, WP_019640677.1